MapMan bin: Cell wall organisation > cutin and suberin > cuticular lipid formation > alkane-forming pathway > CER1-CER3 alkane-forming complex
Species: Davidia involucrata
Database: MapMan bin assignment (PLAZA 5.0)
Identifier: 21.9.1.7.1
Parent bin: Cell wall organisation > cutin and suberin > cuticular lipid formation > alkane-forming pathway
Child terms with annotated genes: Cell wall organisation > cutin and suberin > cuticular lipid formation > alkane-forming pathway > CER1-CER3 alkane-forming complex > aldehyde decarbonylase component CER1 (3); Cell wall organisation > cutin and suberin > cuticular lipid formation > alkane-forming pathway > CER1-CER3 alkane-forming complex > aldehyde-generating component CER3 (3); Cell wall organisation > cutin and suberin > cuticular lipid formation > alkane-forming pathway > CER1-CER3 alkane-forming complex > electron supply module (13)

Cell wall organisation > cutin and suberin > cuticular lipid formation > alkane-forming pathway > CER1-CER3 alkane-forming complex > aldehyde decarbonylase component CER1 (3):
Dinv43578, Dinv44003, Dinv43577

Cell wall organisation > cutin and suberin > cuticular lipid formation > alkane-forming pathway > CER1-CER3 alkane-forming complex > aldehyde-generating component CER3 (3):
- Dinv41309
- Dinv42789
- Dinv43312

Cell wall organisation > cutin and suberin > cuticular lipid formation > alkane-forming pathway > CER1-CER3 alkane-forming complex > electron supply module (13):
Dinv02489, Dinv04647, Dinv12693, Dinv14565, Dinv18589, Dinv19202, Dinv20150, Dinv29235, Dinv29586, Dinv34050, Dinv34241, Dinv35367, Dinv44982
